Organism: Sebaldella termitidis ATCC 33386. Proteins placed by automatic annotation (unreviewed entries).

Member: glucose-1-phosphate adenylyltransferase (EC 2.7.7.27). Genes: glgC (Sterm_2144, D1AK82)
  alpha-D-glucose 1-phosphate + ATP + H(+) = ADP-alpha-D-glucose + diphosphate [RHEA:12120]
Member: starch synthase (EC 2.4.1.21). Genes: glgA (Sterm_2145, D1AK83)
  [(1->4)-alpha-D-glucosyl](n) + ADP-alpha-D-glucose = [(1->4)-alpha-D-glucosyl](n+1) + ADP + H(+) [RHEA:18189]

Pathway: glycogen biosynthesis (glycan biosynthesis) in Sebaldella termitidis ATCC 33386.
